L-methionine biosynthesis via de novo pathway in Bradyrhizobium oligotrophicum S58

Class: Amino-acid biosynthesis. Proteins placed by automatic annotation (unreviewed entries).

Sub-pathway: L-homoserine from L-aspartate
Step 1 of 3: aspartate kinase (EC 2.7.2.4). Genes: S58_70700 (M5A2C6)
  L-aspartate + ATP = 4-phospho-L-aspartate + ADP [RHEA:23776]
Step 2 of 3: aspartate-semialdehyde dehydrogenase (EC 1.2.1.11). Genes: asd (S58_03670, M4Z057), asd (S58_40150, M4Z9M7)
  L-aspartate 4-semialdehyde + phosphate + NADP(+) = 4-phospho-L-aspartate + NADPH + H(+) [RHEA:24284]

Sub-pathway: O-acetyl-L-homoserine from L-homoserine
Step 1 of 1: homoserine O-acetyltransferase (EC 2.3.1.31). Genes: metXA (S58_11630, M4Z1Y8)
  L-homoserine + acetyl-CoA = O-acetyl-L-homoserine + CoA [RHEA:13701]

Sub-pathway: O-succinyl-L-homoserine from L-homoserine
Step 1 of 1: homoserine O-succinyltransferase (EC 2.3.1.46). Genes: metAS (S58_05640, M4Z0I8)
  L-homoserine + succinyl-CoA = O-succinyl-L-homoserine + CoA [RHEA:22008]

Sub-pathway: L-homocysteine from O-succinyl-L-homoserine
Step 1 of 1. Genes: metZ (S58_06890, M4Z0V3)
  O-succinyl-L-homoserine + hydrogen sulfide = L-homocysteine + succinate [RHEA:27826]

Sub-pathway: L-methionine from L-homocysteine (MetH route)
Step 1 of 1: methionine synthase (EC 2.1.1.13). Genes: S58_66350 (M4ZFI8)
  (6S)-5-methyl-5,6,7,8-tetrahydrofolate + L-homocysteine = (6S)-5,6,7,8-tetrahydrofolate + L-methionine [RHEA:11172]

Not placed at a step:
Other members. Genes: S58_37290 (M4Z8K6)
